Organism: Tarenaya hassleriana
Source: PlantRegMap
Method: promoter motif matches that lie in conserved elements or pass the FunTFBS conservation filter

Targets with a functional binding site (FunTFBS) (568):
LOC104807924, LOC104805354, LOC104819507, LOC104822460, LOC104817982, LOC104802509, LOC104805892, LOC104820174, LOC104816331, LOC104815900, LOC104822510, LOC104812349, LOC104810347, LOC104817176, LOC104825334, LOC104812692, LOC104808731, LOC104800129, LOC104815979, LOC104805513, LOC104824187, LOC104821954, LOC104819518, LOC104821910, LOC104814892,
LOC104802858, LOC104823683, LOC104805558, LOC104809201, LOC104807703, LOC104821086, LOC104812305, LOC104804816, LOC104810121, LOC104820871, LOC104826769, LOC104816333, LOC104818370, LOC104805281, LOC104827026, LOC104805312, LOC104818917, LOC104802933, LOC104806537, LOC104816082, LOC104811772, LOC104818622, LOC104826493, LOC104798353, LOC104823686,
LOC104820666, LOC104819901, LOC104821033, TRNAV-CAC, LOC104827510, LOC104812311, LOC104813629, LOC104816293, LOC104818369, LOC104806552, LOC104817442, LOC104801478, LOC104798717, LOC104817845, LOC104801670, LOC104811982, LOC104824868, LOC104806276, LOC104807843, LOC104805815, LOC104822543, LOC104808103, LOC104800879, LOC104808914, LOC104811427,
LOC104810527, LOC104799916, LOC104807522, LOC104825920, LOC104824900, LOC104819721, LOC104799212, LOC104810122, LOC104801433, LOC104821305, LOC104827750, LOC104803330, LOC104822466, LOC104822570, LOC104805624, LOC104824453, LOC104821545, LOC104809296, LOC104822610, LOC104808344, LOC104820750, LOC104799850, LOC104811693, LOC104816830, LOC104819916,
LOC104798354, LOC104803022, LOC104807481, LOC104826294, LOC104825872, LOC104824060, LOC104799515, LOC104826101, LOC104808722, LOC104817838, LOC104804171, LOC104802991, LOC104808123, LOC104822426, LOC104817026, LOC104799966, LOC104806670, LOC104800813, LOC104807553, LOC104816314, LOC104822727, LOC104814343, LOC104817528, LOC104805958, LOC104802394,
TRNAR-UCU, LOC104803984, LOC104804251, LOC104812131, LOC104809307, LOC104817171, LOC104811620, LOC104801425, TRNAG-GCC, LOC104812588, LOC104826247, LOC104825001, LOC104803767, LOC104812797, LOC104823070, LOC104814528, LOC104820531, LOC104826984, LOC104826293, LOC104815781, LOC104815637, LOC104803872, LOC104808070, LOC104810406, LOC104806358,
LOC104824365, LOC104805770, LOC104826990, LOC104807072, LOC104812109, LOC104802930, LOC104823200, LOC104805975, LOC104803356, LOC104813929, LOC104806920, LOC104811805, LOC104801992, LOC104827056, LOC104803240, LOC104821740, LOC104810326, LOC104806868, LOC104817476, LOC104807564, LOC104820299, LOC104802507, LOC104812329, LOC104798583, LOC104808089,
LOC104804353, LOC104810816, LOC104803883, LOC104806137, LOC104799199, LOC104804443, LOC104812629, LOC104810007, LOC104802728, LOC104813521, LOC104817253, LOC104827492, LOC104817652, LOC104807320, LOC104827328, LOC104824465, LOC104827730, LOC104802167, LOC104816528, LOC104803929, LOC104814304, LOC104821071, LOC104810753, LOC104823990, LOC104815978,
LOC104810716, LOC104812075, TRNAL-CAG, LOC104814755, LOC104809617, LOC104823168, LOC104810461, LOC104803329, LOC104805444, LOC104823362, LOC104802258, LOC104804869, LOC104810345, LOC104806756, LOC104809983, LOC104810067, LOC104803238, LOC104819208, LOC104815605, LOC104816482, LOC104812716, LOC104815256, LOC104808535, LOC104815497, LOC104808228,
LOC104823431, LOC104804376, LOC104817813, LOC104805566, LOC104812076, LOC104808109, LOC104817270, LOC104805233, LOC104804339, LOC104813565, LOC104822450, LOC104822656, LOC104806694, LOC104822162, LOC104811956, LOC104809834, LOC104820785, LOC104826334, LOC104826717, LOC104805579, LOC104817606, LOC104825943, LOC104821955, LOC104827172, LOC104819519,
LOC104821295, LOC104824761, LOC104817981, LOC104818916, LOC104827338, LOC104808227, LOC104813394, LOC104816422, LOC104808723, LOC104810374, LOC104821989, LOC104819297, LOC104819577, LOC104826629, LOC104812019, LOC104803101, LOC104801095, LOC104816574, LOC104807701, LOC104815593, LOC104799342, TRNAY-GUA, LOC104827016, LOC104822330, LOC104814590,
LOC104818679, LOC104804374, LOC104809652, LOC104808506, LOC104814838, LOC104816622, LOC104826672, LOC104806855, LOC104827524, LOC104806520, LOC104806813, LOC104810751, LOC104804009, LOC104800735, LOC104800203, LOC104799808, LOC104809074, LOC104807247, LOC104821950, LOC104804622, LOC104818479, LOC104825748, LOC104811699, LOC104825563, LOC104808612,
LOC104805994, LOC104818736, LOC104823332, LOC104813990, LOC104813834, LOC104802957, LOC104800122, LOC104802838, LOC104827131, LOC104827092, LOC104816649, LOC104826725, LOC104819867, LOC104819676, LOC104822999, LOC104805559, LOC104798463, LOC104819157, LOC104809736, LOC104802257, LOC104809023, LOC104818480, LOC104814933, LOC104809733, LOC104810981,
LOC104814621, LOC104812255, LOC104800932, LOC104809401, LOC104824461, LOC104810332, LOC104816876, LOC104816418, LOC104809551, LOC104801037, LOC104824887, LOC104810717, LOC104799298, LOC104827018, LOC104806550, LOC104805155, LOC104802660, LOC104821805, LOC104813667, LOC104822809, LOC104822753, LOC104806442, LOC104811700, LOC104825645, LOC104803326,
LOC104819179, LOC104814832, LOC104800687, LOC104805133, LOC104822354, LOC104812768, LOC104819098, LOC104811220, LOC104804797, LOC104802600, LOC104805291, LOC104823150, LOC104821750, LOC104800595, LOC104818180, LOC104801112, LOC104826061, LOC104824439, LOC104810109, LOC104819407, LOC104815487, LOC104802618, LOC104826212, LOC104810871, LOC104799722,
LOC104810566, LOC104826213, LOC104814779, LOC104799907, LOC104824058, LOC104811203, LOC104819019, LOC104803575, LOC104802704, LOC104811178, LOC104805680, LOC104821250, LOC104822326, LOC104824384, LOC104823851, LOC104810584, LOC104810127, LOC104800724, LOC104802251, LOC104805390, LOC104820952, LOC104811601, LOC104823203, LOC104807270, LOC104806921,
LOC104826784, LOC104807483, LOC104823389, LOC104815168, LOC104810955, LOC104800121, LOC104806526, LOC104816101, LOC104812709, LOC104807846, LOC104812680, LOC104804290, LOC104821979, LOC104815573, LOC104802833, LOC104817607, LOC104820830, TRNAR-ACG, LOC104803995, LOC104812020, LOC104826033, LOC104824322, LOC104803319, LOC104816564, LOC104812717,
LOC104810744, LOC104818233, LOC104819560, LOC104806140, LOC104805260, LOC104813564, LOC104820298, LOC104820275, LOC104807543, LOC104816182, LOC104821868, LOC104813991, LOC104799547, LOC104802283, LOC104815594, LOC104813330, LOC104799711, LOC104802605, LOC104827254, LOC104805345, LOC104814157, LOC104806697, LOC104815227, LOC104827173, LOC104814317,
LOC104810318, LOC104802990, LOC104801793, LOC104804115, LOC104812890, LOC104823727, LOC104810631, LOC104808848, LOC104799329, LOC104810410, LOC104807769, LOC104821059, LOC104799546, LOC104827199, LOC104806758, LOC104818976, LOC104825867, LOC104810873, LOC104827642, LOC104813011, LOC104815983, LOC104824451, LOC104802935, LOC104806431, LOC104810812,
LOC104824793, LOC104813226, LOC104812962, LOC104815563, LOC104825860, LOC104807068, LOC104816313, LOC104818075, LOC104809587, LOC104825834, LOC104825007, LOC104802195, LOC104807038, LOC104799252, LOC104821213, LOC104817911, LOC104813861, LOC104802086, LOC104802082, LOC104825381, LOC104811804, LOC104800209, LOC104823655, LOC104819822, LOC104826466,
LOC104823993, LOC104817365, LOC104801137, LOC104825910, LOC104802508, LOC104819972, LOC104804230, LOC104822387, LOC104804112, LOC104813972, LOC104814565, LOC104814527, LOC104803899, LOC104798534, LOC104821653, LOC104820994, LOC104818949, LOC104818650, LOC104812475, LOC104802027, LOC104803391, LOC104809019, LOC104810695, LOC104799974, LOC104812353,
LOC104815838, LOC104813422, LOC104806356, LOC104801163, LOC104806503, TRNAC-GCA, LOC104808104, LOC104824223, LOC104818277, LOC104824256, LOC104812373, LOC104814987, LOC104825193, LOC104821493, LOC104812327, LOC104813619, LOC104807861, LOC104806105, LOC104824302, LOC104821792, LOC104812982, LOC104815484, LOC104803671, LOC104808592, LOC104802013,
LOC104806499, LOC104802166, LOC104813396, LOC104803448, LOC104814905, LOC104823722, LOC104813971, LOC104811521, LOC104800119, LOC104824025, LOC104802471, LOC104818530, LOC104820355, LOC104799027, LOC104804259, LOC104819300, TRNAV-AAC, LOC104822523

Targets with a motif in a conserved element (353):
LOC104798357, LOC104798461, LOC104798471, LOC104798510, LOC104799025, LOC104799118, LOC104799153, LOC104799336, LOC104799345, LOC104799365, LOC104799393, LOC104799425, LOC104799500, LOC104799737, LOC104799852, LOC104799903, LOC104800009, LOC104800115, LOC104800177, LOC104800217, LOC104800218, LOC104800228, LOC104800240, LOC104800262, LOC104800580,
LOC104800611, LOC104800742, LOC104800799, LOC104800866, LOC104800868, LOC104801022, LOC104801106, LOC104801170, LOC104801178, LOC104801195, LOC104801300, LOC104801337, LOC104801398, LOC104801544, LOC104801809, LOC104801935, LOC104802042, LOC104802109, LOC104802110, LOC104802292, LOC104802350, LOC104802359, LOC104802403, LOC104802744, LOC104802775,
LOC104802910, LOC104802937, LOC104802961, LOC104802973, LOC104803058, LOC104803090, LOC104803125, LOC104803208, LOC104803214, LOC104803235, LOC104803249, LOC104803252, LOC104803734, LOC104803740, LOC104804038, LOC104804039, LOC104804161, LOC104804176, LOC104804270, LOC104804365, LOC104804564, LOC104804646, LOC104804858, LOC104805172, LOC104805199,
LOC104805210, LOC104805324, LOC104805331, LOC104805416, LOC104805471, LOC104805483, LOC104805648, LOC104805983, LOC104806344, LOC104806408, LOC104806446, LOC104806481, LOC104806482, LOC104806611, LOC104806718, LOC104806719, LOC104807040, LOC104807061, LOC104807064, LOC104807278, LOC104807472, LOC104807486, LOC104807526, LOC104807546, LOC104807547,
LOC104807566, LOC104807589, LOC104807686, LOC104807886, LOC104807917, LOC104807936, LOC104807950, LOC104807957, LOC104808161, LOC104808354, LOC104808631, LOC104808685, LOC104808697, LOC104808811, LOC104808873, LOC104808897, LOC104809088, LOC104809230, LOC104809231, LOC104809271, LOC104809423, LOC104809477, LOC104809508, LOC104809540, LOC104809606,
LOC104809618, LOC104809829, LOC104809910, LOC104809911, LOC104809970, LOC104809972, LOC104810025, LOC104810056, LOC104810068, LOC104810209, LOC104810357, LOC104810375, LOC104810412, LOC104810426, LOC104810427, LOC104810457, LOC104810557, LOC104810765, LOC104810781, LOC104810889, LOC104811073, LOC104811169, LOC104811295, LOC104811393, LOC104811578,
LOC104811695, LOC104811705, LOC104811733, LOC104811741, LOC104811745, LOC104811821, LOC104812185, LOC104812299, LOC104812402, LOC104812439, LOC104812506, LOC104812703, LOC104812814, LOC104812842, LOC104812845, LOC104812855, LOC104812956, LOC104813014, LOC104813015, LOC104813071, LOC104813111, LOC104813128, LOC104813511, LOC104813579, LOC104813594,
LOC104813624, LOC104813628, LOC104813635, LOC104813652, LOC104813693, LOC104813887, LOC104813987, LOC104814011, LOC104814077, LOC104814099, LOC104814132, LOC104814187, LOC104814269, LOC104814375, LOC104814376, LOC104814430, LOC104814440, LOC104814447, LOC104814453, LOC104814531, LOC104814541, LOC104814706, LOC104814737, LOC104814977, LOC104814978,
LOC104815031, LOC104815080, LOC104815103, LOC104815133, LOC104815359, LOC104815393, LOC104815396, LOC104815559, LOC104815577, LOC104815629, LOC104815851, LOC104815877, LOC104815961, LOC104815989, LOC104816203, LOC104816207, LOC104816308, LOC104816337, LOC104816410, LOC104816426, LOC104816539, LOC104816575, LOC104816581, LOC104816650, LOC104816655,
LOC104817024, LOC104817063, LOC104817268, LOC104817281, LOC104817282, LOC104817303, LOC104817305, LOC104817374, LOC104817470, LOC104817555, LOC104817556, LOC104817622, LOC104817693, LOC104817716, LOC104817927, LOC104817992, LOC104818162, LOC104818224, LOC104818253, LOC104818262, LOC104818287, LOC104818593, LOC104818594, LOC104818683, LOC104818731,
LOC104818853, LOC104818867, LOC104818970, LOC104819007, LOC104819138, LOC104819171, LOC104819222, LOC104819235, LOC104819343, LOC104819415, LOC104819416, LOC104819441, LOC104819475, LOC104819762, LOC104819800, LOC104819847, LOC104819849, LOC104820305, LOC104820390, LOC104820415, LOC104820766, LOC104820926, LOC104820993, LOC104821083, LOC104821516,
LOC104821670, LOC104821708, LOC104821801, LOC104821922, LOC104821932, LOC104822246, LOC104822288, LOC104822305, LOC104822579, LOC104822597, LOC104822605, LOC104822879, LOC104822994, LOC104823040, LOC104823206, LOC104823210, LOC104823213, LOC104823215, LOC104823241, LOC104823261, LOC104823272, LOC104823324, LOC104823359, LOC104823456, LOC104823486,
LOC104823756, LOC104824126, LOC104824144, LOC104824175, LOC104824266, LOC104824267, LOC104824303, LOC104824412, LOC104824413, LOC104824570, LOC104824825, LOC104824838, LOC104825230, LOC104825315, LOC104825316, LOC104825389, LOC104825546, LOC104825579, LOC104825602, LOC104825622, LOC104825623, LOC104825988, LOC104826060, LOC104826073, LOC104826168,
LOC104826302, LOC104826362, LOC104826622, LOC104826634, LOC104826888, LOC104826897, LOC104826920, LOC104826966, LOC104827014, LOC104827069, LOC104827221, LOC104827228, LOC104827316, LOC104827384, LOC104827414, LOC104827448, LOC104827545, LOC104827583, LOC104827621, LOC104827695, LOC104827721, TRNAD-GUC, TRNAE-CUC, TRNAF-GAA, TRNAI-AAU,
TRNAK-CUU, TRNAK-UUU, TRNAP-UGG

Regulon: LOC104801373 targets
Product: transcription factor PIF7-like
